# Lipid metabolism > fatty acid biosynthesis > mitochondrial fatty acid synthase (mtFAS) system > malonyl-CoA synthetase (mtMCS)

Organism: Ananas comosus
Source: MapMan bin assignment (PLAZA 5.0)

Genes assigned to this bin (1):
- Aco006738

Identifier: 5.1.5.3
Parent bin: Lipid metabolism > fatty acid biosynthesis > mitochondrial fatty acid synthase (mtFAS) system
